A KEGG organism pathway
Organism: Idiomarina abyssalis (Prokaryotes > Bacteria > other Gammaproteobacteria > Idiomarina)
Projected from a reference pathway through KEGG orthologs, so not all of it need apply to this organism.
Only part of this genome's gene assignments is listed here.

## Reactions
* L-Methionine => S-Adenosyl-L-methionine. Orthophosphate + Diphosphate + S-Adenosyl-L-methionine <=> ATP + L-Methionine + H2O (R00177, EC 2.5.1.6). Catalysed by S-adenosylmethionine synthetase: metK (K5X84_10460).
* 3-Dehydroshikimate => 3,5-Dehydroshikimate. 3-Dehydroshikimate + NADP+ <=> 3,5-Dehydroshikimate + NADPH + H+ (R12885, EC 1.1.1.25). Catalysed by shikimate dehydrogenase: aroE (K5X84_00120).

This pathway is Biosynthesis of various plant secondary metabolites - Idiomarina abyssalis.
KEGG pathway iab00999
Class: Metabolism > Biosynthesis of other secondary metabolites
